methylerythritol phosphate pathway II

Organism: Setaria italica
Source: SetariaCyc table of 20230103 (computationally predicted pathway/genome database)

Steps:
1. H+ + pyruvate + D-glyceraldehyde 3-phosphate => 1-deoxy-D-xylulose 5-phosphate + CO2 (EC 2.2.1.7; DXS-RXN)
   enzyme: 1-deoxy-D-xylulose-5-phosphate synthase, encoded by Seita.4G031100, Seita.3G245500, Seita.2G068200
2. 1-deoxy-D-xylulose 5-phosphate + NADPH + H+ => 2-C-methyl-D-erythritol 4-phosphate + NADP+ (EC 1.1.1.267; DXPREDISOM-RXN)
   enzyme: 1-deoxy-D-xylulose 5-phosphate reductoisomerase, encoded by Seita.5G071800, Seita.2G068200
3. H+ + 2-C-methyl-D-erythritol 4-phosphate + CTP => 4-(cytidine 5'-diphospho)-2-C-methyl-D-erythritol + diphosphate (EC 2.7.7.60; 2.7.7.60-RXN)
   enzyme: 2-C-methyl-D-erythritol 4-phosphate cytidylyltransferase, encoded by Seita.5G407200
4. 4-(cytidine 5'-diphospho)-2-C-methyl-D-erythritol + ATP => H+ + 2-phospho-4-(cytidine 5'-diphospho)-2-C-methyl-D-erythritol + ADP (EC 2.7.1.148; 2.7.1.148-RXN)
   enzyme: 4-(cytidine 5'-diphospho)-2-C-methyl-D-erythritol kinase, encoded by Seita.5G351100
5. 2-phospho-4-(cytidine 5'-diphospho)-2-C-methyl-D-erythritol => 2-C-methyl-D-erythritol-2,4-cyclodiphosphate + CMP (EC 4.6.1.12; RXN0-302)
   enzyme: 2-C-methyl-D-erythritol 2,4-cyclodiphosphate synthase, encoded by Seita.1G272600
6. 2-C-methyl-D-erythritol-2,4-cyclodiphosphate + 2 reduced ferredoxin [iron-sulfur] cluster + H+ => (E)-4-hydroxy-3-methylbut-2-en-1-yl diphosphate + 2 oxidized ferredoxin [iron-sulfur] cluster + H2O (EC 1.17.7.1; RXN0-882)
   enzyme: 4-hydroxy-3-methylbut-2-en-1-yl diphosphate synthase, encoded by Seita.1G223900
7. (E)-4-hydroxy-3-methylbut-2-en-1-yl diphosphate + 2 reduced ferredoxin [iron-sulfur] cluster + 2 H+ => 3-methylbut-3-en-1-yl diphosphate + 2 oxidized ferredoxin [iron-sulfur] cluster + H2O (EC 1.17.7.4; ISPH2-RXN)
   enzyme: isopentenyl-diphosphate:NAD(P)+ oxidoreductase, encoded by Seita.9G105500, Seita.9G105600
8. 3-methylbut-3-en-1-yl diphosphate <=> prenyl diphosphate (EC 5.3.3.2; IPPISOM-RXN)
   enzyme: isopentenyl-diphosphate Δ-isomerase, encoded by Seita.1G348400, Seita.3G241900, Seita.2G343900, Seita.2G344000
9. (E)-4-hydroxy-3-methylbut-2-en-1-yl diphosphate + 2 reduced ferredoxin [iron-sulfur] cluster + 2 H+ => prenyl diphosphate + 2 oxidized ferredoxin [iron-sulfur] cluster + H2O (EC 1.17.7.4; RXN0-884)
   enzyme: dimethylallyl-diphosphate:NAD(P)+ oxidoreductase, encoded by Seita.9G105500, Seita.9G105600
   follows step 6

Genes (14): Seita.4G031100, Seita.3G245500, Seita.2G068200, Seita.5G071800, Seita.5G407200, Seita.5G351100, Seita.1G272600, Seita.1G223900, Seita.9G105500, Seita.9G105600, Seita.1G348400, Seita.3G241900, Seita.2G343900, Seita.2G344000

Identifier: PWY-7560
Synonyms: nonmevalonate isopentenyl diphosphate biosynthesis; methylerythritol phosphate degradation; MEP degradation; deoxyxylulose phosphate pathway; DOXP pathway; Rohmer pathway; isopentenyl diphosphate biosynthesis -- mevalonate-independent; nonmevalonate isoprenoid pathway; MEP pathway
Pathway class: Methylerythritol Phosphate Pathways
Linked pathways: pyruvate -> Glycolysis; D-glyceraldehyde 3-phosphate -> Glycolysis; 3-methylbut-3-en-1-yl diphosphate -> geranyl diphosphate biosynthesis -> Polyprenyl Biosynthesis
Evidence in the reference record: computational

Summary (from the reference record of this pathway):
General Background The biosynthesis of isopentenyl diphosphate (IPP) can occur via two distinct routes: the mevalonate pathway I (MVA pathway) and the methylerythritol phosphate pathway I (MEP pathway, this pathway) [PMID 11078528]. In the former, IPP is synthesized from the condensation of three acetyl-CoA molecules; in the MEP pathway IPP is synthesized via the condensation of pyruvate and D-glyceraldehyde 3-phosphate. For many years, the MVA pathway was considered to be the sole source of IPP in all living organisms. However, several inconsistencies led to the discovery of the MEP pathway in bacteria and plants. In plants the MVA pathway is located in the cytosol whilst the MEP pathway is found in plastids. The MEP pathway is present in most eubacteria, unicellular green algae, the chloroplasts of phototrophic organisms and some unicellular eukaryotes related to photosynthetic phyla, such as the Plasmodium parasites [PMID 15473867]. About This Pathway Isopentenyl diphosphate (IPP) and its isomer dimethylallyl diphosphate (DMAPP) are the fundamental units in isoprenoid biosynthesis. Both are produced from D-glyceraldehyde 3-phosphate and pyruvate via this pathway. D-glyceraldehyde-3-phosphate and pyruvate are initially combined to yield 1-deoxy-D-xylulose 5-phosphate (DOXP). DOXP is then rearranged and reduced to generate the pathway's namesake compound, 2-C-methyl-D-erythritol 4-phosphate (MEP). Interestingly, two rather different enzymes, that share no sequence homology, are able to catalyze this reaction - the DXR enzymes, and the DRL (DXR-like) enzymes [PMID 20660776]. In the third reaction MEP is converted into 4-(cytidine 5'-diphospho)-2-C-methyl-D-erythritol, which is subsequently phosphorylated at the 2 position hydroxy group, yielding 2-phospho-4-(cytidine 5'-diphospho)-2-C-methyl-D-erythritol. This product is then converted into 2-C-methyl-D-erythritol-2,4-cyclodiphosphate. Subsequently, it is reduced to generate 1-hydroxy-2-methyl-2-(E)-butenyl 4-diphosphate [PMID 12198182]. This diphosphate compound is converted by a single enzyme into a 5-6:1 ratio of IPP and DMAPP in the final step. In Escherichia coli this ratio is subsequently adjusted to 3:7 by isopentenyl diphosphate isomerase. IPP and DMAPP serve as the basic building blocks of polyisoprenoid biosynthesis. The difference between this pathway variant and the bacterial variant described in methylerythritol phosphate pathway I is the conversion of 1-hydroxy-2-methyl-2-(E)-butenyl 4-diphosphate to 2-C-methyl-D-erythritol-2,4-cyclodiphosphate. In this variant, that enzyme utilizes ferredoxin as the electron donor (EC 1.17.7.1, (E)-4-hydroxy-3-methylbut-2-enyl-diphosphate synthase (ferredoxin)), while in the other variant the enzyme utilizes flavodoxin (EC-1.17.7.b). This pathway, which is not present in humans, is involved in production of phosphate-containing antigens recognized by γ-δ T lymphocytes [PMID 11675382].
